L-lysine biosynthesis via DAP pathway in Hyphomonas jannaschiana VP2

Class: Amino-acid biosynthesis. Proteins placed by automatic annotation (unreviewed entries).

Sub-pathway: (S)-tetrahydrodipicolinate from L-aspartate
Step 1 of 4: aspartate kinase (EC 2.7.2.4). Genes: HJA_07307 (A0A059FEM2)
  L-aspartate + ATP = 4-phospho-L-aspartate + ADP [RHEA:23776]
Step 2 of 4: aspartate-semialdehyde dehydrogenase (EC 1.2.1.11). Genes: asd (HJA_09064, A0A059FD88), asd (HJA_02510, A0A059FL56)
  L-aspartate 4-semialdehyde + phosphate + NADP(+) = 4-phospho-L-aspartate + NADPH + H(+) [RHEA:24284]
Step 3 of 4: 4-hydroxy-tetrahydrodipicolinate synthase (EC 4.3.3.7). Genes: dapA (HJA_11030, A0A059FC45)
  L-aspartate 4-semialdehyde + pyruvate = (2S,4S)-4-hydroxy-2,3,4,5-tetrahydrodipicolinate + H2O + H(+) [RHEA:34171]
Step 4 of 4: 4-hydroxy-tetrahydrodipicolinate reductase (EC 1.17.1.8). Genes: dapB (HJA_07752, A0A059FEW1)
  (S)-2,3,4,5-tetrahydrodipicolinate + NADP(+) + H2O = (2S,4S)-4-hydroxy-2,3,4,5-tetrahydrodipicolinate + NADPH + H(+) [RHEA:35331]
  (S)-2,3,4,5-tetrahydrodipicolinate + NAD(+) + H2O = (2S,4S)-4-hydroxy-2,3,4,5-tetrahydrodipicolinate + NADH + H(+) [RHEA:35323]

Sub-pathway: LL-2,6-diaminopimelate from (S)-tetrahydrodipicolinate (succinylase route)
Step 1 of 3: 2,3,4,5-tetrahydropyridine-2,6-dicarboxylate N-succinyltransferase (EC 2.3.1.117). Genes: dapD (HJA_10104, A0A059FDL2)
  (S)-2,3,4,5-tetrahydrodipicolinate + succinyl-CoA + H2O = (S)-2-succinylamino-6-oxoheptanedioate + CoA [RHEA:17325]

Sub-pathway: DL-2,6-diaminopimelate from LL-2,6-diaminopimelate
Step 1 of 1: diaminopimelate epimerase (EC 5.1.1.7). Genes: dapF (HJA_09004, A0A059FD04)
  (2S,6S)-2,6-diaminopimelate = meso-2,6-diaminopimelate [RHEA:15393]

Sub-pathway: L-lysine from DL-2,6-diaminopimelate
Step 1 of 1: diaminopimelate decarboxylase (EC 4.1.1.20). Genes: lysA (HJA_16634, A0A059F6M2)
  meso-2,6-diaminopimelate + H(+) = L-lysine + CO2 [RHEA:15101]
